L-arginine biosynthesis in Microbacterium testaceum

Class: Amino-acid biosynthesis. Proteins placed by automatic annotation (unreviewed entries).

Sub-pathway: N(2)-acetyl-L-ornithine from L-glutamate
Step 1 of 4: amino-acid N-acetyltransferase (EC 2.3.1.1); glutamate N-acetyltransferase (EC 2.3.1.35). Genes: argJ (DC432_02940, A0A2T7WXK8), argJ (MTE01_06460, A0A4Y3QHQ8)
  L-glutamate + acetyl-CoA = N-acetyl-L-glutamate + CoA + H(+) [RHEA:24292]
  N(2)-acetyl-L-ornithine + L-glutamate = N-acetyl-L-glutamate + L-ornithine [RHEA:15349]
Step 2 of 4: acetylglutamate kinase (EC 2.7.2.8). Genes: argB (DC432_02935, A0A2T7WWH5), argB (MTE01_06470, A0A4Y3QHS0)
  N-acetyl-L-glutamate + ATP = N-acetyl-L-glutamyl 5-phosphate + ADP [RHEA:14629]
Step 3 of 4: N-acetyl-gamma-glutamyl-phosphate reductase (EC 1.2.1.38). Genes: argC (DC432_02945, A0A2T7WWG9), argC (MTE01_06450, A0A4Y3QKK7)
  N-acetyl-L-glutamate 5-semialdehyde + phosphate + NADP(+) = N-acetyl-L-glutamyl 5-phosphate + NADPH + H(+) [RHEA:21588]
Step 4 of 4: acetylornithine transaminase (EC 2.6.1.11). Genes: argD (DC432_02930, A0A2T7WWH6), argD (MTE01_06480, A0A4Y3QJ59)
  N(2)-acetyl-L-ornithine + 2-oxoglutarate = N-acetyl-L-glutamate 5-semialdehyde + L-glutamate [RHEA:18049]

Sub-pathway: carbamoyl phosphate from bicarbonate
Step 1 of 1: carbamoyl-phosphate synthase (glutamine-hydrolyzing) (EC 6.3.5.5). Genes: carA (DC432_11555, A0A2T7WEI1), carA (MTE01_16160, A0A4Y3QKT1)
  hydrogencarbonate + L-glutamine + 2 ATP + H2O = carbamoyl phosphate + L-glutamate + 2 ADP + phosphate + 2 H(+) [RHEA:18633]
  L-glutamine + H2O = L-glutamate + NH4(+) [RHEA:15889]
Step 1 of 1: carbamoyl-phosphate synthase (glutamine-hydrolyzing) (EC 6.3.5.5); carbamoyl-phosphate synthase (ammonia) (EC 6.3.4.16). Genes: carB (DC432_11550, A0A2T7WCE1), carB (MTE01_16170, A0A4Y3QKK1)
  hydrogencarbonate + L-glutamine + 2 ATP + H2O = carbamoyl phosphate + L-glutamate + 2 ADP + phosphate + 2 H(+) [RHEA:18633]
  hydrogencarbonate + NH4(+) + 2 ATP = carbamoyl phosphate + 2 ADP + phosphate + 2 H(+) [RHEA:18029]

Sub-pathway: L-arginine from L-ornithine and carbamoyl phosphate
Step 2 of 3: argininosuccinate synthase (EC 6.3.4.5). Genes: argG (DC432_03680, A0A2T7WVK2), argG (MTE01_18350, A0A4Y3QP60)
  L-citrulline + L-aspartate + ATP = 2-(N(omega)-L-arginino)succinate + AMP + diphosphate + H(+) [RHEA:10932]
Step 3 of 3: argininosuccinate lyase (EC 4.3.2.1). Genes: argH (DC432_02915, A0A2T7WWF6), argH (MTE01_06510, A0A4Y3QHE1)
  2-(N(omega)-L-arginino)succinate = fumarate + L-arginine [RHEA:24020]
